AMP biosynthesis via de novo pathway in Pontibaca methylaminivorans

Class: Purine metabolism. Proteins placed by automatic annotation (unreviewed entries).

Sub-pathway: AMP from IMP
Step 1 of 2: adenylosuccinate synthase (EC 6.3.4.4). Genes: purA (SAMN05421849_1685, A0A1R3WWD0)
  IMP + L-aspartate + GTP = N(6)-(1,2-dicarboxyethyl)-AMP + GDP + phosphate + 2 H(+) [RHEA:15753]
Step 2 of 2: adenylosuccinate lyase (EC 4.3.2.2). Genes: SAMN05421849_2212 (A0A1R3X620)
  (2S)-2-[5-amino-1-(5-phospho-beta-D-ribosyl)imidazole-4-carboxamido]succinate = 5-amino-1-(5-phospho-beta-D-ribosyl)imidazole-4-carboxamide + fumarate [RHEA:23920]
  N(6)-(1,2-dicarboxyethyl)-AMP = fumarate + AMP [RHEA:16853]
